# Tryptophan metabolism - Roseobacter algicola (ex Choi et al. 2025) (nom. illeg.)
KEGG pathway ralg00380
Organism: Roseobacter algicola (ex Choi et al. 2025) (nom. illeg.) (Prokaryotes > Bacteria > Alphaproteobacteria > Roseobacter)
Derived from the reference map by orthology, which does not show that the pathway is active here.
Only part of this genome's gene assignments is listed here.
Class: Metabolism > Amino acid metabolism

Reactions
3-Indoleacetonitrile => (Indol-3-yl)acetamide. (Indol-3-yl)acetamide <=> 3-Indoleacetonitrile + H2O (R04020, EC 4.2.1.84). Catalysed by nitrile hydratase subunit alpha: nthA (AB4K19_012605).
2-Oxoadipate => Glutaryl-CoA. 2-Oxoadipate + CoA + NAD+ <=> Glutaryl-CoA + CO2 + NADH + H+ (R01933, EC 1.2.1.-). Catalysed by dihydrolipoyl dehydrogenase: lpdA (AB4K19_002055), lpdA (AB4K19_005450); 2-oxoglutarate dehydrogenase E2 component (dihydrolipoamide succinyltransferase): odhB (AB4K19_002070).
